Pbr001083.1 targets
Pyrus bretschneideri, PlantRegMap

Method: promoter scan with the factor's binding motif, no further support

Genes with the motif in their promoter (99):
Pbr007272.1, Pbr001097.1, Pbr010154.1, Pbr022928.1, Pbr009268.1, Pbr039064.1, Pbr013861.1, Pbr031743.1, Pbr001032.1, Pbr009224.1, Pbr008483.1, Pbr024942.1, Pbr006163.1, Pbr038232.1, Pbr022937.1, Pbr018330.1, Pbr013736.1, Pbr035634.1, Pbr000612.1, Pbr021348.1, Pbr017507.1, Pbr035677.1, Pbr011777.1, Pbr033266.1, Pbr000282.1,
Pbr005450.2, Pbr028469.1, Pbr024996.1, Pbr032131.1, Pbr004355.1, Pbr028977.1, Pbr016253.1, Pbr001760.1, Pbr028274.1, Pbr038280.1, Pbr011626.1, Pbr038596.1, Pbr037279.1, Pbr035354.1, Pbr042864.1, Pbr012729.1, Pbr000420.1, Pbr023064.1, Pbr037309.1, Pbr039765.1, Pbr017987.1, Pbr030361.1, Pbr025488.1, Pbr030380.1, Pbr005419.1,
Pbr021752.1, Pbr025801.1, Pbr031955.1, Pbr037490.1, Pbr030530.1, Pbr011232.1, Pbr014591.1, Pbr032377.1, Pbr042709.1, Pbr028994.1, Pbr019145.1, Pbr036697.1, Pbr007393.1, Pbr036664.1, Pbr032708.1, Pbr025003.1, Pbr010217.1, Pbr035648.1, Pbr040258.1, Pbr014548.1, Pbr001717.1, Pbr019116.1, Pbr020362.1, Pbr019526.1, Pbr035963.1,
Pbr022213.1, Pbr039499.1, Pbr032585.3, Pbr035129.1, Pbr019803.1, Pbr004730.1, Pbr004734.1, Pbr005282.1, Pbr027927.1, Pbr011468.1, Pbr035369.1, Pbr005452.1, Pbr025694.1, Pbr038922.1, Pbr022022.1, Pbr017321.1, Pbr038545.1, Pbr037072.1, Pbr007486.1, Pbr023048.1, Pbr020502.1, Pbr012637.1, Pbr017346.1, Pbr000347.2
